Serine biosynthesis in Pseudoduganella albidiflava DSM 17472

Genome GCF_004322755.1 (Betaproteobacteria); 4 of 4 orthologous groups present.

- SerA, Phosphoglycerate dehydrogenase (COG0111; EC 1.1.1.95): EYF70_RS13850 (WP_131145934.1, 316 aa), EYF70_RS29460 (WP_131148553.1, 310 aa), EYF70_RS30200 (WP_131148682.1, 335 aa)
  (2R)-3-phosphoglycerate + NAD(+) = 3-phosphooxypyruvate + NADH + H(+)
- SerC, Phosphoserine aminotransferase (COG1932; EC 2.6.1.52): EYF70_RS21390 (WP_131147208.1, 362 aa)
  (1) O-phospho-L-serine + 2-oxoglutarate = 3-phosphooxypyruvate + L-glutamate. (2) 4-(phosphooxy)-L-threonine + 2-oxoglutarate = (R)-3-hydroxy-2-oxo-4-phosphooxybutanoate + L-glutamate
- SerB, Phosphoserine phosphatase (COG0560; EC 3.1.3.3): EYF70_RS00920 (WP_131143718.1, 222 aa), EYF70_RS14220 (WP_131145997.1, 280 aa)
  (1) O-phospho-L-serine + H2O = L-serine + phosphate. (2) O-phospho-D-serine + H2O = D-serine + phosphate
- GlyA, Glycine/serine hydroxymethyltransferase (COG0112; EC 2.1.2.1): EYF70_RS20100 (WP_131147002.1, 414 aa)
  (6R)-5,10-methylene-5,6,7,8-tetrahydrofolate + glycine + H2O = (6S)-5,6,7,8-tetrahydrofolate + L-serine
